Organism: Pseudomonas reinekei. Proteins placed by automatic annotation (unreviewed entries).

Sub-pathway: phosphatidylethanolamine from CDP-diacylglycerol
Step 2 of 2: phosphatidylserine decarboxylase (EC 4.1.1.65). Genes: psd (BVK86_15915, A0A1H0N3B2)
  a 1,2-diacyl-sn-glycero-3-phospho-L-serine + H(+) = a 1,2-diacyl-sn-glycero-3-phosphoethanolamine + CO2 [RHEA:20828]

Pathway: phosphatidylethanolamine biosynthesis (phospholipid metabolism) in Pseudomonas reinekei.
